RNA polymerase - Actinomyces howellii
KEGG pathway ahw03020
Organism: Actinomyces howellii (Prokaryotes > Bacteria > Actinomycetota > Actinomyces)
Projected from a reference pathway through KEGG orthologs, so not all of it need apply to this organism.
Class: Genetic Information Processing > Transcription

Genes:
rpoB (NCTC11636_01139): DNA-directed RNA polymerase subunit beta [K03043; EC 2.7.7.6]
rpoC (NCTC11636_01138): DNA-directed RNA polymerase subunit beta' [K03046; EC 2.7.7.6]
rpoA (NCTC11636_01090): DNA-directed RNA polymerase subunit alpha [K03040; EC 2.7.7.6]
NCTC11636_00322: DNA-directed RNA polymerase subunit omega [K03060; EC 2.7.7.6]
